Organism: Flavobacterium chilense. Proteins placed by automatic annotation (unreviewed entries).

Sub-pathway: UDP from UMP (UMPK route)
Step 1 of 1: UMP kinase (EC 2.7.4.22). Genes: pyrH (SAMN05444484_102770, A0A1M7DXF2)
  UMP + ATP = UDP + ADP [RHEA:24400]

Sub-pathway: CTP from UDP
Step 2 of 2: CTP synthase (glutamine hydrolyzing) (EC 6.3.4.2). Genes: pyrG (SAMN05444484_101502, A0A1M6YBM5)
  UTP + L-glutamine + ATP + H2O = CTP + L-glutamate + ADP + phosphate + 2 H(+) [RHEA:26426]
  UTP + NH4(+) + ATP = CTP + ADP + phosphate + 2 H(+) [RHEA:16597]
  L-glutamine + H2O = L-glutamate + NH4(+) [RHEA:15889]

Pathway: CTP biosynthesis via de novo pathway (pyrimidine metabolism) in Flavobacterium chilense.
